# OBART04G29570 targets

Organism: Oryza barthii
Source: PlantRegMap
Method: promoter scan with the factor's binding motif, no further support

Genes with the motif in their promoter (747):
EPlOBAG00000000159 EPlOBAG00000000169 EPlOBAG00000000375 EPlOBAG00000000376 EPlOBAG00000000404 EPlOBAG00000000607 EPlOBAG00000000678 EPlOBAG00000000751 EPlOBAG00000000756 EPlOBAG00000001050 EPlOBAG00000001056 EPlOBAG00000001062 EPlOBAG00000001073 EPlOBAG00000001100 EPlOBAG00000001116 EPlOBAG00000001130 EPlOBAG00000001164 EPlOBAG00000001182 EPlOBAG00000001184 EPlOBAG00000001212 EPlOBAG00000001215 EPlOBAG00000001216 EPlOBAG00000001300 EPlOBAG00000001402 EPlOBAG00000001503
EPlOBAG00000001531 EPlOBAG00000002027 EPlOBAG00000002068 EPlOBAG00000002071 EPlOBAG00000002116 EPlOBAG00000002193 EPlOBAG00000002264 EPlOBAG00000002290 EPlOBAG00000002320 EPlOBAG00000002352 EPlOBAG00000002395 EPlOBAG00000002413 EPlOBAG00000002585 EPlOBAG00000002586 EPlOBAG00000002587 EPlOBAG00000002608 EPlOBAG00000002620 EPlOBAG00000002647 EPlOBAG00000002651 EPlOBAG00000002667 EPlOBAG00000002674 EPlOBAG00000002700 EPlOBAG00000002730 EPlOBAG00000002772 OBART01G00140
OBART01G00550 OBART01G00820 OBART01G01280 OBART01G01570 OBART01G01580 OBART01G01610 OBART01G02240 OBART01G03890 OBART01G05440 OBART01G06130 OBART01G07210 OBART01G07660 OBART01G07960 OBART01G08270 OBART01G08770 OBART01G10050 OBART01G10060 OBART01G10460 OBART01G10500 OBART01G10590 OBART01G12760 OBART01G13460 OBART01G14280 OBART01G14470 OBART01G15010
OBART01G15400 OBART01G16430 OBART01G16920 OBART01G16950 OBART01G17450 OBART01G17970 OBART01G18070 OBART01G18120 OBART01G18600 OBART01G19960 OBART01G19990 OBART01G20430 OBART01G21020 OBART01G22670 OBART01G22800 OBART01G23970 OBART01G24150 OBART01G25070 OBART01G25460 OBART01G26110 OBART01G26370 OBART01G28220 OBART01G28290 OBART01G28470 OBART01G29380
OBART01G30030 OBART01G30040 OBART01G30300 OBART01G30360 OBART01G30890 OBART01G32380 OBART01G32910 OBART01G33370 OBART01G33380 OBART01G34270 OBART01G36440 OBART01G37120 OBART01G37440 OBART01G37580 OBART01G37600 OBART01G39770 OBART01G40200 OBART01G40420 OBART01G40760 OBART01G40770 OBART01G41470 OBART01G42150 OBART01G42330 OBART01G43490 OBART01G43540
OBART01G43630 OBART01G43720 OBART01G43750 OBART01G44320 OBART02G00400 OBART02G01190 OBART02G02130 OBART02G03420 OBART02G03530 OBART02G03910 OBART02G04680 OBART02G04970 OBART02G05900 OBART02G06150 OBART02G06220 OBART02G07060 OBART02G08020 OBART02G08390 OBART02G10260 OBART02G10760 OBART02G11040 OBART02G11150 OBART02G11940 OBART02G13170 OBART02G13680
OBART02G13860 OBART02G14460 OBART02G14690 OBART02G15760 OBART02G15920 OBART02G16270 OBART02G17800 OBART02G18360 OBART02G18690 OBART02G20200 OBART02G20610 OBART02G21320 OBART02G21530 OBART02G21610 OBART02G21620 OBART02G22570 OBART02G22600 OBART02G22800 OBART02G23900 OBART02G24110 OBART02G24880 OBART02G24890 OBART02G25240 OBART02G27100 OBART02G27380
OBART02G27510 OBART02G27530 OBART02G27700 OBART02G30370 OBART02G30580 OBART02G31130 OBART02G31650 OBART02G32260 OBART02G32570 OBART02G32620 OBART02G33780 OBART02G34470 OBART02G35650 OBART02G36980 OBART02G37540 OBART02G37590 OBART02G37720 OBART02G37820 OBART02G37830 OBART02G38060 OBART03G00490 OBART03G00600 OBART03G01460 OBART03G01930 OBART03G02530
OBART03G02950 OBART03G03100 OBART03G04140 OBART03G04700 OBART03G04820 OBART03G05800 OBART03G05810 OBART03G06040 OBART03G07140 OBART03G07650 OBART03G07760 OBART03G08070 OBART03G08140 OBART03G08560 OBART03G08600 OBART03G08710 OBART03G08890 OBART03G09130 OBART03G09370 OBART03G09630 OBART03G09970 OBART03G10410 OBART03G10810 OBART03G11490 OBART03G12250
OBART03G13920 OBART03G14640 OBART03G16310 OBART03G16650 OBART03G16870 OBART03G16910 OBART03G18420 OBART03G19630 OBART03G20680 OBART03G21650 OBART03G22380 OBART03G23960 OBART03G24610 OBART03G25010 OBART03G25050 OBART03G25320 OBART03G30030 OBART03G30220 OBART03G30930 OBART03G34670 OBART03G34950 OBART03G35080 OBART03G35290 OBART03G35530 OBART03G36290
OBART03G37430 OBART03G37700 OBART03G39010 OBART03G39580 OBART03G39640 OBART03G39940 OBART03G40750 OBART03G41540 OBART04G00440 OBART04G01050 OBART04G01770 OBART04G01800 OBART04G01810 OBART04G02080 OBART04G02130 OBART04G02150 OBART04G02250 OBART04G02590 OBART04G02760 OBART04G03840 OBART04G04080 OBART04G05130 OBART04G05830 OBART04G06430 OBART04G06520
OBART04G07170 OBART04G07710 OBART04G07990 OBART04G08010 OBART04G08080 OBART04G08130 OBART04G08670 OBART04G08880 OBART04G09990 OBART04G10940 OBART04G12060 OBART04G13840 OBART04G14630 OBART04G15560 OBART04G15680 OBART04G16410 OBART04G17150 OBART04G17530 OBART04G17540 OBART04G18020 OBART04G18300 OBART04G18750 OBART04G19870 OBART04G19910 OBART04G19920
OBART04G20160 OBART04G20900 OBART04G21090 OBART04G21250 OBART04G21290 OBART04G22120 OBART04G22550 OBART04G23750 OBART04G23900 OBART04G24250 OBART04G25870 OBART04G27710 OBART04G28930 OBART04G29780 OBART04G30330 OBART05G00410 OBART05G00720 OBART05G00790 OBART05G00800 OBART05G01160 OBART05G02170 OBART05G02960 OBART05G03090 OBART05G03160 OBART05G03610
OBART05G03830 OBART05G03860 OBART05G05120 OBART05G05320 OBART05G05510 OBART05G05750 OBART05G05840 OBART05G05910 OBART05G05980 OBART05G05990 OBART05G06610 OBART05G06630 OBART05G06650 OBART05G07330 OBART05G07850 OBART05G07890 OBART05G07900 OBART05G08040 OBART05G08130 OBART05G09590 OBART05G09980 OBART05G10650 OBART05G10750 OBART05G10760 OBART05G10810
OBART05G10950 OBART05G11190 OBART05G11580 OBART05G11910 OBART05G12400 OBART05G12440 OBART05G12800 OBART05G13310 OBART05G13420 OBART05G13660 OBART05G14390 OBART05G14910 OBART05G16840 OBART05G18970 OBART05G19760 OBART05G20390 OBART05G20860 OBART05G21310 OBART05G22800 OBART05G23120 OBART05G23280 OBART05G23290 OBART05G23310 OBART05G23890 OBART05G23930
OBART05G26250 OBART05G26730 OBART05G26840 OBART05G27920 OBART05G28000 OBART05G28190 OBART06G00050 OBART06G00140 OBART06G00170 OBART06G01430 OBART06G01610 OBART06G02780 OBART06G03390 OBART06G05050 OBART06G05610 OBART06G07110 OBART06G07730 OBART06G08120 OBART06G08610 OBART06G10340 OBART06G11280 OBART06G11690 OBART06G11720 OBART06G11920 OBART06G12820
OBART06G14370 OBART06G14980 OBART06G15070 OBART06G15590 OBART06G16890 OBART06G17220 OBART06G17520 OBART06G17930 OBART06G17940 OBART06G18730 OBART06G19410 OBART06G19490 OBART06G19700 OBART06G19990 OBART06G20670 OBART06G20920 OBART06G21620 OBART06G22570 OBART06G22890 OBART06G23300 OBART06G23420 OBART06G23850 OBART06G23970 OBART06G25040 OBART06G25260
OBART06G26630 OBART06G26730 OBART06G27300 OBART07G00810 OBART07G01070 OBART07G03140 OBART07G03460 OBART07G05050 OBART07G06590 OBART07G06710 OBART07G06760 OBART07G07210 OBART07G07430 OBART07G07570 OBART07G07870 OBART07G09000 OBART07G09210 OBART07G09910 OBART07G09920 OBART07G10070 OBART07G10280 OBART07G10580 OBART07G11440 OBART07G11840 OBART07G12770
OBART07G13430 OBART07G13930 OBART07G14370 OBART07G14570 OBART07G14780 OBART07G14840 OBART07G16440 OBART07G16600 OBART07G16650 OBART07G17460 OBART07G17580 OBART07G17810 OBART07G18840 OBART07G19180 OBART07G19190 OBART07G19310 OBART07G19690 OBART07G20250 OBART07G20260 OBART07G20270 OBART07G20590 OBART07G21530 OBART07G21700 OBART07G22470 OBART07G22720
OBART07G23200 OBART07G24120 OBART07G24890 OBART07G25530 OBART07G25540 OBART07G26620 OBART07G27380 OBART08G00430 OBART08G00660 OBART08G00870 OBART08G02280 OBART08G02390 OBART08G02560 OBART08G03120 OBART08G03330 OBART08G03560 OBART08G03800 OBART08G03840 OBART08G04110 OBART08G04120 OBART08G04730 OBART08G04970 OBART08G05600 OBART08G06390 OBART08G06440
OBART08G06630 OBART08G06760 OBART08G07140 OBART08G07430 OBART08G07830 OBART08G07900 OBART08G07970 OBART08G08030 OBART08G09750 OBART08G10480 OBART08G10850 OBART08G11010 OBART08G11250 OBART08G11300 OBART08G11340 OBART08G11420 OBART08G11440 OBART08G11610 OBART08G11870 OBART08G12010 OBART08G12040 OBART08G12980 OBART08G13180 OBART08G13240 OBART08G13250
OBART08G13620 OBART08G13760 OBART08G14510 OBART08G14960 OBART08G15530 OBART08G15840 OBART08G15850 OBART08G16300 OBART08G17890 OBART08G18340 OBART08G18690 OBART08G18770 OBART08G19300 OBART08G19700 OBART08G19810 OBART08G19900 OBART08G20050 OBART08G20160 OBART08G20650 OBART08G21080 OBART08G21710 OBART08G22400 OBART08G22600 OBART08G22620 OBART08G22860
OBART08G23110 OBART08G23310 OBART08G23670 OBART09G00230 OBART09G00270 OBART09G00630 OBART09G00890 OBART09G00930 OBART09G01140 OBART09G01880 OBART09G02670 OBART09G03160 OBART09G03690 OBART09G04010 OBART09G04150 OBART09G04410 OBART09G04520 OBART09G04910 OBART09G05020 OBART09G05040 OBART09G05140 OBART09G05880 OBART09G05890 OBART09G06240 OBART09G06690
OBART09G06930 OBART09G07070 OBART09G09170 OBART09G09730 OBART09G09790 OBART09G09800 OBART09G11080 OBART09G11980 OBART09G12360 OBART09G13520 OBART09G13530 OBART09G14310 OBART09G15510 OBART09G15660 OBART09G16510 OBART09G16970 OBART09G17630 OBART09G18160 OBART09G19700 OBART09G19810 OBART09G20040 OBART10G00210 OBART10G00290 OBART10G00460 OBART10G01290
OBART10G01370 OBART10G01980 OBART10G02810 OBART10G03610 OBART10G04370 OBART10G04510 OBART10G04630 OBART10G04840 OBART10G05460 OBART10G05620 OBART10G06550 OBART10G06720 OBART10G06940 OBART10G07790 OBART10G08330 OBART10G08800 OBART10G09480 OBART10G09740 OBART10G09970 OBART10G10410 OBART10G10830 OBART10G11240 OBART10G12400 OBART10G12410 OBART10G13490
OBART10G13520 OBART10G15130 OBART10G15140 OBART10G15240 OBART10G15580 OBART10G17650 OBART10G17770 OBART10G17900 OBART10G18860 OBART10G18930 OBART10G19880 OBART11G00220 OBART11G00610 OBART11G02940 OBART11G03890 OBART11G04490 OBART11G04670 OBART11G05000 OBART11G05040 OBART11G05320 OBART11G06840 OBART11G07240 OBART11G07440 OBART11G07450 OBART11G07810
OBART11G07840 OBART11G07990 OBART11G08330 OBART11G08420 OBART11G08980 OBART11G09150 OBART11G09660 OBART11G09670 OBART11G10740 OBART11G11410 OBART11G11970 OBART11G11990 OBART11G12120 OBART11G12130 OBART11G12150 OBART11G12360 OBART11G12440 OBART11G12500 OBART11G12510 OBART11G12990 OBART11G13610 OBART11G13790 OBART11G14130 OBART11G14760 OBART11G15010
OBART11G15790 OBART11G15970 OBART11G16210 OBART11G17060 OBART11G17190 OBART11G17200 OBART11G17540 OBART11G17760 OBART11G19670 OBART11G20760 OBART11G20870 OBART11G20900 OBART11G21420 OBART11G21470 OBART11G22720 OBART11G22740 OBART11G22820 OBART11G23040 OBART11G23690 OBART12G00190 OBART12G02670 OBART12G03360 OBART12G03580 OBART12G04090 OBART12G04170
OBART12G04600 OBART12G04980 OBART12G05380 OBART12G05490 OBART12G05560 OBART12G06980 OBART12G07010 OBART12G07340 OBART12G07470 OBART12G08350 OBART12G08910 OBART12G09530 OBART12G09770 OBART12G10070 OBART12G10510 OBART12G10620 OBART12G11030 OBART12G11110 OBART12G11560 OBART12G12060 OBART12G12910 OBART12G13050 OBART12G13270 OBART12G13280 OBART12G13670
OBART12G14030 OBART12G14050 OBART12G14130 OBART12G14210 OBART12G14360 OBART12G14400 OBART12G14530 OBART12G14540 OBART12G15080 OBART12G15440 OBART12G15480 OBART12G15720 OBART12G15810 OBART12G15910 OBART12G16650 OBART12G17040 OBART12G17160 OBART12G18100 OBART12G18280 OBART12G19000 OBARTa0036G18.4 PFK
